A KEGG organism pathway
Organism: Desulfomicrobium orale (Prokaryotes > Bacteria > Thermodesulfobacteriota > Desulfomicrobium)
The steps and any description are KEGG's general ones. This genome's genes are matched to them by orthology.

## Reactions
- 2,4-Diamino-6-nitrotoluene <=> 2,4-Diamino-6-hydroxylaminotoluene (R08034, EC 1.12.99.6). Catalysed by hydrogenase large subunit: AXF15_07495; hydrogenase small subunit: AXF15_07500.
- 2,4-Diamino-6-hydroxylaminotoluene <=> 2,4,6-Triaminotoluene (R08035, EC 1.8.1.22). Catalysed by dissimilatory sulfite reductase alpha subunit: AXF15_07380; dissimilatory sulfite reductase beta subunit: AXF15_07385.

Name of this pathway: Nitrotoluene degradation - Desulfomicrobium orale
KEGG pathway doa00633
Class: Metabolism > Xenobiotics biodegradation and metabolism
